Proline biosynthesis in Paludibacter propionicigenes WB4

Genome GCF_000183135.1 (Bacteroidota); 3 of 4 orthologous groups present.

- ProB, Glutamate 5-kinase (COG0263; EC 2.7.2.11): PALPR_RS08490 (WP_013445212.1, 360 aa)
- ProA, Gamma-glutamyl phosphate reductase (COG0014; EC 1.2.1.41): PALPR_RS08485 (WP_013445211.1, 419 aa)
- ProC, Pyrroline-5-carboxylate reductase (COG0345; EC 1.5.1.2): PALPR_RS10090 (WP_041620886.1, 261 aa)
Not found in this genome: OCDMu (COG2423)
